# Abra
Organism: Mus musculus (translated from human by orthology)
Identifier: Q8BUZ1
Protein name: Actin-binding Rho-activating protein

Regulation collected from pathway and interaction resources:
- Hand2 (Heart- and neural crest derivatives-expressed protein 2) induces transcription of Abra [GOA; PMID 24161931]
- Binding partners, no direction known: Actb [HINT, HPRD; PMID 11983702, 33961781]; Actc1 [HINT, HPRD; PMID 11983702, 33961781]